Pathway: Exopolysaccharide biosynthesis - Salvia splendens (scarlet sage)
KEGG pathway sspl00543
Organism: Salvia splendens (scarlet sage) (Eukaryotes > Plants > Eudicots > Mint family)
Derived from the reference map by orthology, which does not show that the pathway is active here.
Class: Metabolism > Glycan biosynthesis and metabolism

Extracellular polysaccharides or exopolysaccharides (EPS) are diverse macromolecules synthesized by microorganisms and secreted into the surrounding environment. Major parts of biofilms for bacterial communities are formed by exopolysaccharides, such as colonic acid, alginate, Psl polysaccharide, poly-N-acetyl-glucosamine and vibrio polysaccharide. Other examples of EPSs include amylovoran and stewartan in plant-pathogenic bacteria, as well as industrially used xanthan.

Genes:
- 121756360: serine acetyltransferase 1, chloroplastic-like [K00640; EC 2.3.1.30]
- 121759324: serine acetyltransferase 1, chloroplastic-like [K00640; EC 2.3.1.30]
- 121773407: serine acetyltransferase 1, chloroplastic-like [K00640; EC 2.3.1.30]
- 121785770: serine acetyltransferase 1, chloroplastic-like [K00640; EC 2.3.1.30]
- 121790745: serine acetyltransferase 1, chloroplastic-like [K00640; EC 2.3.1.30]
- 121796286: serine acetyltransferase 5-like [K00640; EC 2.3.1.30]
- 121800058: serine acetyltransferase 5-like [K00640; EC 2.3.1.30]
- 121804641: serine acetyltransferase 1, chloroplastic-like [K00640; EC 2.3.1.30]
- 121808280: serine acetyltransferase 1, chloroplastic-like [K00640; EC 2.3.1.30]
